Erythritol degradation in Rhizobium azibense

Class: Carbohydrate metabolism. Proteins placed by automatic annotation (unreviewed entries).

Member: L-erythrulose-1-phosphate isomerase (EC 5.3.1.33). Genes: EV130_102540 (A0A4R3R5V9), tpiA (EV130_11736, A0A4R3RF74)
  L-erythrulose 1-phosphate = D-erythrulose 4-phosphate [RHEA:49588]
